A KEGG organism pathway
Organism: Cyclopterus lumpus (lumpfish) (Eukaryotes > Animals > Fishes > other Teleostei)
Derived from the reference map by orthology, which does not show that the pathway is active here.

[Reaction sequence 1]
(1) alpha-D-Glucose => alpha-D-Glucose 6-phosphate. ATP + alpha-D-Glucose <=> ADP + alpha-D-Glucose 6-phosphate (R01786, EC 2.7.1.1, 2.7.1.2). Catalysed by hexokinase: 117732476, hk2 (117736067), 117743134, 117747706, 117747721; glucokinase: 117736413. Alternatively: alpha-D-Glucose + ADP <=> alpha-D-Glucose 6-phosphate + AMP (R09085, EC 2.7.1.147). Catalysed by ADP-dependent glucokinase: adpgk (117732066), adpgk2 (117749110).
(2) alpha-D-Glucose 6-phosphate <=> D-Fructose 6-phosphate (R13199, EC 5.3.1.9). Catalysed by glucose-6-phosphate isomerase: gpib (117725607), gpia (117732545).
(3) D-Fructose 6-phosphate => D-Fructose 1,6-bisphosphate. ATP + D-Fructose 6-phosphate <=> ADP + D-Fructose 1,6-bisphosphate (R00756, EC 2.7.1.11). Catalysed by 6-phosphofructokinase 1: pfkmb (117730758), pfkma (117733350), 117745993, pfkpa (117749316), pfkla (117750320).
(4) D-Fructose 1,6-bisphosphate <=> Glycerone phosphate + D-Glyceraldehyde 3-phosphate (R01068, EC 4.1.2.13). Catalysed by fructose-bisphosphate aldolase, class I: 117734716, aldob (117737831), aldoca (117741303), aldocb (117742866), aldoab (117748402).
(5) Glycerone phosphate <=> D-Glyceraldehyde 3-phosphate. D-Glyceraldehyde 3-phosphate <=> Glycerone phosphate (R01015, EC 5.3.1.1). Catalysed by triosephosphate isomerase (TIM): tpi1a (117738789), tpi1b (117745490).
(6) D-Glyceraldehyde 3-phosphate <=> 3-Phospho-D-glyceroyl phosphate. D-Glyceraldehyde 3-phosphate + Orthophosphate + NAD+ <=> 3-Phospho-D-glyceroyl phosphate + NADH + H+ (R01061, EC 1.2.1.12). Catalysed by glyceraldehyde 3-phosphate dehydrogenase (phosphorylating): 117738814, gapdh (117745477); glyceraldehyde-3-phosphate dehydrogenase (phosphorylating), spermatogenic: gapdhs (117745031).
(7) 3-Phospho-D-glyceroyl phosphate <=> 3-Phospho-D-glycerate. ATP + 3-Phospho-D-glycerate <=> ADP + 3-Phospho-D-glyceroyl phosphate (R01512, EC 2.7.2.3). Catalysed by phosphoglycerate kinase: pgk1 (117743246).
(8) 3-Phospho-D-glycerate <=> 2-Phospho-D-glycerate. 2-Phospho-D-glycerate <=> 3-Phospho-D-glycerate (R01518, EC 5.4.2.11). Catalysed by 2,3-bisphosphoglycerate-dependent phosphoglycerate mutase: pgam2 (117740599), pgam1b (117742508), 117743742; bisphosphoglycerate/phosphoglycerate mutase: bpgm (117732233).
(9) 2-Phospho-D-glycerate <=> Phosphoenolpyruvate. 2-Phospho-D-glycerate <=> Phosphoenolpyruvate + H2O (R00658, EC 4.2.1.11). Catalysed by enolase 1/2/3: eno1b (117730334), eno1a (117733244), eno2 (117738764), 117745472, eno3 (117747684); enolase 4: eno4 (117744213).
(10) Phosphoenolpyruvate => Pyruvate. ATP + Pyruvate <=> ADP + Phosphoenolpyruvate (R00200, EC 2.7.1.40). Catalysed by pyruvate kinase: 117732349, pklr (117745239), pkma (117748653).

[Reaction sequence 2]
(1) Oxaloacetate => Phosphoenolpyruvate. GTP + Oxaloacetate <=> GDP + Phosphoenolpyruvate + CO2 (R00431, EC 4.1.1.32). Catalysed by phosphoenolpyruvate carboxykinase (GTP): pck1 (117731497), pck2 (117749394). Alternatively: ITP + Oxaloacetate <=> IDP + Phosphoenolpyruvate + CO2 (R00726, EC 4.1.1.32). Catalysed by phosphoenolpyruvate carboxykinase (GTP): pck1, pck2.
(2) Phosphoenolpyruvate <=> 2-Phospho-D-glycerate. Reaction R00658 (eno1b, eno1a, eno2, 117745472, eno3, eno4), as in step 9 of reaction sequence 1.
(3) 2-Phospho-D-glycerate <=> 3-Phospho-D-glycerate. Reaction R01518 (pgam2, pgam1b, 117743742, bpgm), as in step 8 of reaction sequence 1.
(4) 3-Phospho-D-glycerate <=> 3-Phospho-D-glyceroyl phosphate. Reaction R01512 (pgk1), as in step 7 of reaction sequence 1.
(5) 3-Phospho-D-glyceroyl phosphate <=> D-Glyceraldehyde 3-phosphate. Reaction R01061 (117738814, gapdh, gapdhs), as in step 6 of reaction sequence 1.
(6) D-Glyceraldehyde 3-phosphate <=> Glycerone phosphate. Reaction R01015 (tpi1a, tpi1b), as in step 5 of reaction sequence 1.
(7) Glycerone phosphate + D-Glyceraldehyde 3-phosphate <=> D-Fructose 1,6-bisphosphate. Reaction R01068 (117734716, aldob, aldoca, aldocb, aldoab), as in step 4 of reaction sequence 1.
(8) D-Fructose 1,6-bisphosphate => D-Fructose 6-phosphate. D-Fructose 1,6-bisphosphate + H2O <=> D-Fructose 6-phosphate + Orthophosphate (R00762, EC 3.1.3.11). Catalysed by fructose-1,6-bisphosphatase I: 117735801, fbp2 (117735802), 117740493.

[Reaction sequence 3]
(1) Pyruvate + Thiamin diphosphate => 2-(alpha-Hydroxyethyl)thiamine diphosphate. Pyruvate + Thiamin diphosphate <=> 2-(alpha-Hydroxyethyl)thiamine diphosphate + CO2 (R00014, EC 1.2.4.1). Catalysed by pyruvate dehydrogenase E1 component subunit alpha: pdha1a (117742804), pdha1b (117749751); pyruvate dehydrogenase E1 component subunit beta: pdhb (117731373).
(2) 2-(alpha-Hydroxyethyl)thiamine diphosphate + Enzyme N6-(lipoyl)lysine <=> [Dihydrolipoyllysine-residue acetyltransferase] S-acetyldihydrolipoyllysine + Thiamin diphosphate (R03270, EC 1.2.4.1). Catalysed by pyruvate dehydrogenase E1 component subunit alpha: pdha1a, pdha1b; pyruvate dehydrogenase E1 component subunit beta: pdhb.
(3) [Dihydrolipoyllysine-residue acetyltransferase] S-acetyldihydrolipoyllysine <=> Acetyl-CoA + Enzyme N6-(dihydrolipoyl)lysine. Acetyl-CoA + Enzyme N6-(dihydrolipoyl)lysine <=> CoA + [Dihydrolipoyllysine-residue acetyltransferase] S-acetyldihydrolipoyllysine (R02569, EC 2.3.1.12). Catalysed by pyruvate dehydrogenase E2 component (dihydrolipoyllysine-residue acetyltransferase): dlat (117742936).
- Alternative to steps 1-3: Pyruvate => Acetyl-CoA. Pyruvate + CoA + NAD+ <=> Acetyl-CoA + CO2 + NADH + H+ (R00209, EC 1.2.1.104). Catalysed by pyruvate dehydrogenase E1 component subunit alpha: pdha1a, pdha1b; pyruvate dehydrogenase E1 component subunit beta: pdhb; dihydrolipoyl dehydrogenase: dldh (117732613); pyruvate dehydrogenase E2 component (dihydrolipoyllysine-residue acetyltransferase): dlat.
(4) Enzyme N6-(dihydrolipoyl)lysine <=> Enzyme N6-(lipoyl)lysine. Enzyme N6-(dihydrolipoyl)lysine + NAD+ <=> Enzyme N6-(lipoyl)lysine + NADH + H+ (R07618, EC 1.8.1.4). Catalysed by dihydrolipoyl dehydrogenase: dldh.

[Further reactions]
- alpha-D-Glucose <=> beta-D-Glucose (R01602, EC 5.1.3.3). Catalysed by aldose 1-epimerase: galm (117744210).
- beta-D-Glucose => beta-D-Glucose 6-phosphate. ATP + beta-D-Glucose <=> ADP + beta-D-Glucose 6-phosphate (R01600, EC 2.7.1.1, 2.7.1.2). Catalysed by hexokinase: 117732476, hk2, 117743134, 117747706, 117747721; glucokinase: 117736413.
- beta-D-Glucose <=> beta-D-Glucose 6-phosphate. beta-D-Glucose + ADP <=> beta-D-Glucose 6-phosphate + AMP (R09086, EC 2.7.1.147). Catalysed by ADP-dependent glucokinase: adpgk, adpgk2.
- alpha-D-Glucose 6-phosphate => alpha-D-Glucose. alpha-D-Glucose 6-phosphate + H2O <=> alpha-D-Glucose + Orthophosphate (R01788, EC 3.1.3.9). Catalysed by glucose-6-phosphatase: g6pc3 (117748521), g6pca.2 (117749127), g6pca.1 (117749128).
- alpha-D-Glucose 6-phosphate <=> beta-D-Glucose 6-phosphate (R02739, EC 5.3.1.9). Catalysed by glucose-6-phosphate isomerase: gpib, gpia.
- alpha-D-Glucose 6-phosphate <=> beta-D-Fructose 6-phosphate (R02740, EC 5.3.1.9). Catalysed by glucose-6-phosphate isomerase: gpib, gpia.
- 3-Phospho-D-glyceroyl phosphate <=> 2,3-Bisphospho-D-glycerate (R01662, EC 5.4.2.4). Catalysed by bisphosphoglycerate/phosphoglycerate mutase: bpgm.
- 2,3-Bisphospho-D-glycerate <=> 3-Phospho-D-glycerate. 2,3-Bisphospho-D-glycerate + Protein histidine <=> 3-Phospho-D-glycerate + Protein N(tau)-phospho-L-histidine (R01516, EC 5.4.2.11). Catalysed by bisphosphoglycerate/phosphoglycerate mutase: bpgm.
- 2,3-Bisphospho-D-glycerate => 2-Phospho-D-glycerate. 2,3-Bisphospho-D-glycerate + H2O <=> 2-Phospho-D-glycerate + Orthophosphate (R09532, EC 3.1.3.80). Catalysed by multiple inositol-polyphosphate phosphatase / 2,3-bisphosphoglycerate 3-phosphatase: 117743898, 117743932, minpp1b (117748361).
- Acetate => Acetyl-CoA. ATP + Acetate + CoA <=> AMP + Diphosphate + Acetyl-CoA (R00235, EC 6.2.1.1). Catalysed by acetyl-CoA synthetase: 117727381, acss2 (117733309), acss1 (117744256), acss2l (117746148).
- Acetaldehyde <=> Acetate. Acetaldehyde + NAD+ + H2O <=> Acetate + NADH + H+ (R00710, EC 1.2.1.3). Catalysed by aldehyde dehydrogenase (NAD+): 117727929, 117727976, 117728097, 117728191, aldh16a1 (117734558), aldh3a2b (117743046); aldehyde dehydrogenase family 9 member A1: aldh9a1a.1 (117730125), aldh9a1b (117746252); aldehyde dehydrogenase family 7 member A1: aldh7a1 (117729427).
- Acetaldehyde <=> Acetate. Acetaldehyde + NADP+ + H2O <=> Acetate + NADPH + H+ (R00711, EC 1.2.1.5). Catalysed by aldehyde dehydrogenase (NAD(P)+): aldh3b1 (117735157), aldh3b4 (117735944).
- (S)-Lactate <=> Pyruvate. (S)-Lactate + NAD+ <=> Pyruvate + NADH + H+ (R00703, EC 1.1.1.27). Catalysed by L-lactate dehydrogenase: ldhba (117726097), ldha (117731772), ldhbb (117732095).
- Ethanol <=> Acetaldehyde. Ethanol + NADP+ <=> Acetaldehyde + NADPH + H+ (R00746, EC 1.1.1.2). Catalysed by alcohol dehydrogenase (NADP+): akr1a1b (117729540), akr1a1a (117736093).
- Ethanol <=> Acetaldehyde. Ethanol + NAD+ <=> Acetaldehyde + NADH + H+ (R00754, EC 1.1.1.1). Catalysed by S-(hydroxymethyl)glutathione dehydrogenase / alcohol dehydrogenase: 117737430, 117737762, 117751380, 117751381, 117751422, 117751423, 117751565.
- D-Glucose 1-phosphate <=> alpha-D-Glucose 6-phosphate (R00959, EC 5.4.2.2). Catalysed by phosphoglucomutase: pgm1 (117729549), 117746617; phosphoglucomutase / phosphopentomutase: pgm2 (117735710).

This pathway is Glycolysis / Gluconeogenesis - Cyclopterus lumpus (lumpfish).
KEGG pathway clum00010
Class: Metabolism > Carbohydrate metabolism

[Modules complete in this genome]
- Glycolysis, core module involving three-carbon compounds (M00002)
- Gluconeogenesis, oxaloacetate => fructose-6P (M00003)
- Glycolysis (Embden-Meyerhof pathway), glucose => pyruvate (M00001)
- Pyruvate oxidation, pyruvate => acetyl-CoA (M00307)
